# Protein biosynthesis > aminoacyl-tRNA synthetase activities > isoleucine-tRNA ligase

Organism: Musa acuminata
Source: MapMan bin assignment (PLAZA 5.0)

Genes assigned to this bin (2):
- Ma02_g03080
- Ma08_g23350

Identifier: 17.2.11
Parent bin: Protein biosynthesis > aminoacyl-tRNA synthetase activities
